Galactose metabolism in Burkholderia puraquae

Class: Carbohydrate metabolism. Proteins placed by automatic annotation (unreviewed entries).

Member: UDP-glucose 4-epimerase (EC 5.1.3.2). Genes: B7G54_14115 (A0A1X1PH94)
  UDP-alpha-D-glucose = UDP-alpha-D-galactose [RHEA:22168]
